A KEGG organism pathway
Organism: Parabacteroides sp. CT06 (Prokaryotes > Bacteria > Bacteroidota > Parabacteroides)
Derived from the reference map by orthology, which does not show that the pathway is active here.

## Reactions
- Nitrite => Ammonia. Ammonia + 2 H2O + 6 Ferricytochrome c <=> Nitrite + 6 Ferrocytochrome c + 6 H+ (R05712, EC 1.7.2.2). Catalysed by nitrite reductase (cytochrome c-552): CI960_03655, CI960_07325; cytochrome c nitrite reductase small subunit: nrfH (CI960_03650).
- Ammonia => L-Glutamine. ATP + L-Glutamate + Ammonia <=> ADP + Orthophosphate + L-Glutamine (R00253, EC 6.3.1.2). Catalysed by glutamine synthetase: CI960_02035, CI960_02780, CI960_05100.
- L-Glutamate <=> Ammonia. L-Glutamate + NADP+ + H2O <=> 2-Oxoglutarate + Ammonia + NADPH + H+ (R00248, EC 1.4.1.13, 1.4.1.4). Catalysed by glutamate dehydrogenase (NADP+): CI960_02480, CI960_02505; glutamate synthase (NADPH) large chain: CI960_05130; glutamate synthase (NADPH) small chain: gltA (CI960_01565), CI960_05125.
- L-Glutamine => L-Glutamate. 2 L-Glutamate + NADP+ <=> L-Glutamine + 2-Oxoglutarate + NADPH + H+ (R00114, EC 1.4.1.13). Catalysed by glutamate synthase (NADPH) large chain: CI960_05130; glutamate synthase (NADPH) small chain: gltA, CI960_05125.
- CO2 => HCO3-. HCO3- + H+ <=> CO2 + H2O (R10092, EC 4.2.1.1). Catalysed by carbonic anhydrase: CI960_05445.
- Hydroxylamine => Ammonia. Ammonia + NAD+ + H2O <=> Hydroxylamine + NADH + H+ (R00143, EC 1.7.99.1). Catalysed by hydroxylamine reductase: CI960_05695.
- 2-Nitropropane => Nitrite. Ethylnitronate + Oxygen + Reduced FMN <=> Acetaldehyde + Nitrite + FMN + H2O (R00025, EC 1.13.12.16). Catalysed by nitronate monooxygenase: CI960_19170.

## Compounds on the reference map, across all species
Oxygen; CO2; Ammonia; L-Glutamate; Formate; L-Glutamine; Nitrite; Carbamoyl phosphate; Hydroxylamine; Nitrate; HCO3-; Formamide; Nitric oxide; Nitrogen; Nitrile; Nitrous oxide; Cyanate; Carbamate; Hydrazine; Nitroalkane

This pathway is Nitrogen metabolism - Parabacteroides sp. CT06.
KEGG pathway parc00910
Class: Metabolism > Energy metabolism

The biological process of the nitrogen cycle is a complex interplay among different microorganisms catalyzing different reactions, where nitrogen is found in various oxidation states ranging from +5 in nitrate to -3 in ammonia. The core nitrogen cycle involves four reduction pathways and two oxidation pathways. Nitrogen fixation is the process of reducing atmospheric molecular nitrogen to ammonia, a biologically useful reduced form incorporated into amino acids and other vital compounds. The ability of fixing atmospheric nitrogen by the nitrogenase enzyme complex is present in restricted prokaryotes (diazotrophs). The other reduction pathways are assimilatory nitrate reduction and dissimilatory nitrate reduction both for conversion to ammonia, and denitrification. Denitrification is a respiration in which nitrate or nitrite is reduced as a terminal electron acceptor under low oxygen or anoxic conditions, producing gaseous nitrogen compounds (N2, NO and N2O) to the atmosphere. The two oxidation pathways are nitrification and anaerobic ammonium oxidation (anammox). Nitrification is the oxidation of ammonia (NH3) with oxygen into nitrite followed by the oxidation of nitrite into nitrate. The first step is performed by ammonia-oxidizing microorganisms (e.g., Nitrosomonas and Nitrosococcus) and the second step by nitrite-oxidizing microorganisms (e.g., Nitrobacter). Anammox is a biochemical process of oxidizing ammonium (NH4+) into dinitrogen gas (N2) using nitrite as an electron acceptor. It occurs in the anammoxosome, a membrane bound compartment inside the cytoplasm, of anammox bacteria (e.g., Planctomycetes).

## Related pathways
- Arginine biosynthesis; Alanine, aspartate and glutamate metabolism; Cyanoamino acid metabolism; Glyoxylate and dicarboxylate metabolism; Methane metabolism; Other carbon fixation pathways
